Organism: Lactuca sativa
Source: MapMan bin assignment (PLAZA 5.0)

Genes assigned to this bin (1):
- Lsat_1_v5_gn_6_96480

MapMan bin: Amino acid metabolism > degradation > arginine > urease accessory protein activities > urease accessory protein (ureD)
Identifier: 4.2.1.3.1
Parent bin: Amino acid metabolism > degradation > arginine > urease accessory protein activities
